MapMan bin: Cell cycle organisation > mitosis and meiosis > meiotic recombination > meiotic crossover > RTR Holliday junction dissolution complex > topoisomerase component TOP3-alpha
Species: Helianthus annuus
Database: MapMan bin assignment (PLAZA 5.0)
Identifier: 13.3.5.5.3.2
Parent bin: Cell cycle organisation > mitosis and meiosis > meiotic recombination > meiotic crossover > RTR Holliday junction dissolution complex

Genes assigned to this bin (1):
- HanXRQChr01g0016921
